Glutamate biosynthesis I

Organism: Juglans regia
Source: Plant Reactome R-JRE-1119596; GO: L-glutamate biosynthetic process (GO:0097054)

Inferred computationally, by protein orthology, from the curated rice pathway; names of forms and residue numbers follow that pathway's proteins.

Part of: Amino acid biosynthesis

Steps:

1. glutamate synthase (NADPH)
Equation: L-Gln + 2OG + NADPH + H+ → 2 L-Glu + NADP+
Takes place in: plastid stroma
Enzyme or catalyst: glutamate synthase (NADPH) [cytosol], glutamate synthase (NADPH) activity (EC 1.4.1.13)
Where:
  L-Gln = L-glutamine zwitterion
  2OG = 2-oxoglutarate(2-)
  L-Glu = L-glutamate(1-)
  glutamate synthase (NADPH) = any of Homologues of hydroxyacid oxidase 1 (LOC_OS07G42440.1), Homologues of hydroxyacid oxidase 1 (LOC_OS03G57220.1)
  Homologues of hydroxyacid oxidase 1 (LOC_OS07G42440.1) = any of Jr07_27250, Jr07_27240, Jr07_27220, Jr07_27230, LOC109001955
  Homologues of hydroxyacid oxidase 1 (LOC_OS03G57220.1) = any of Jr04_11220, LOC108983267, Jr04_11240, Jr04_11230

Participating genes (9): Jr04_11220, Jr04_11230, Jr04_11240, Jr07_27220, Jr07_27230, Jr07_27240, Jr07_27250, LOC108983267, LOC109001955